MapMan bin: Vesicle trafficking > multi-pathway trafficking regulation > vesicle tethering > HOPS/CORVET tethering complexes > HOPS-specific component VPS41/VAM2
Species: Marchantia polymorpha
Database: MapMan bin assignment (MapMan store resource 538)
Identifier: 22.5.2.9.6
Parent bin: Vesicle trafficking > multi-pathway trafficking regulation > vesicle tethering > HOPS/CORVET tethering complexes

Genes assigned to this bin (2):
- mapoly0052s0125
- mapoly0052s0123
